Pathway: Fructose and mannose metabolism - Streptosporangium roseum
KEGG pathway sro00051
Organism: Streptosporangium roseum (Prokaryotes > Bacteria > Actinomycetota > Streptosporangium)
The steps and any description are KEGG's general ones. This genome's genes are matched to them by orthology.
Class: Metabolism > Carbohydrate metabolism

[GDP-Man biosynthesis, Fru-6P => GDP-Man (module M01000, complete in this genome)]
1) D-Fructose 6-phosphate <=> D-Mannose 6-phosphate. D-Mannose 6-phosphate <=> D-Fructose 6-phosphate (R00772, EC 5.3.1.8). Catalysed by mannose-6-phosphate isomerase: Sros_2238, Sros_4995; glucose/mannose-6-phosphate isomerase: Sros_1389.
2) D-Mannose 6-phosphate <=> D-Mannose 1-phosphate (R01818, EC 5.4.2.8). Catalysed by phosphomannomutase: Sros_1282, Sros_1387; mannose-1-phosphate guanylyltransferase / phosphomannomutase: Sros_4001.
3) D-Mannose 1-phosphate => GDP-mannose. GTP + D-Mannose 1-phosphate <=> Diphosphate + GDP-mannose (R00885, EC 2.7.7.13). Catalysed by mannose-1-phosphate guanylyltransferase: Sros_1374; mannose-1-phosphate guanylyltransferase / phosphomannomutase: Sros_4001.

[Further reactions]
- GDP-mannose => GDP-4-dehydro-6-deoxy-D-mannose. GDP-mannose <=> GDP-4-dehydro-6-deoxy-D-mannose + H2O (R00888, EC 4.2.1.47). Catalysed by GDPmannose 4,6-dehydratase: Sros_8229.
- D-Fructose => D-Fructose 6-phosphate. ATP + D-Fructose <=> ADP + D-Fructose 6-phosphate (R00760, EC 2.7.1.4). Catalysed by fructokinase: Sros_1891.
- D-Fructose 6-phosphate => D-Fructose 1,6-bisphosphate. ATP + D-Fructose 6-phosphate <=> ADP + D-Fructose 1,6-bisphosphate (R00756, EC 2.7.1.11). Catalysed by ATP-dependent phosphofructokinase / diphosphate-dependent phosphofructokinase: Sros_2755.
- D-Fructose 1,6-bisphosphate => D-Fructose 6-phosphate. D-Fructose 1,6-bisphosphate + H2O <=> D-Fructose 6-phosphate + Orthophosphate (R00762, EC 3.1.3.11). Catalysed by fructose-1,6-bisphosphatase II: Sros_8487.
- D-Fructose 6-phosphate <=> D-Fructose 1,6-bisphosphate. Diphosphate + D-Fructose 6-phosphate <=> Orthophosphate + D-Fructose 1,6-bisphosphate (R00764, EC 2.7.1.90). Catalysed by ATP-dependent phosphofructokinase / diphosphate-dependent phosphofructokinase: Sros_2755.
- D-Fructose 1,6-bisphosphate <=> D-Glyceraldehyde 3-phosphate. D-Fructose 1,6-bisphosphate <=> Glycerone phosphate + D-Glyceraldehyde 3-phosphate (R01068, EC 4.1.2.13). Catalysed by fructose-bisphosphate aldolase, class II: Sros_0391, Sros_1163.
- D-Glyceraldehyde 3-phosphate <=> Glycerone phosphate (R01015, EC 5.3.1.1). Catalysed by triosephosphate isomerase (TIM): Sros_6036.
- D-Fructose 1-phosphate <=> Glycerone phosphate + D-Glyceraldehyde (R02568, EC 4.1.2.13). Catalysed by fructose-bisphosphate aldolase, class II: Sros_0391, Sros_1163.
- GDP-mannose => GDP-D-mannuronate. GDP-mannose + H2O + 2 NAD+ <=> GDP-D-mannuronate + 2 NADH + 2 H+ (R00880, EC 1.1.1.132). Catalysed by GDP-mannose 6-dehydrogenase: Sros_0655.
- 1,4-beta-D-Mannan => D-Mannose. 1,4-beta-D-Mannan + (n-1) H2O <=> n D-Mannose (R01332, EC 3.2.1.78). Catalysed by mannan endo-1,4-beta-mannosidase: Sros_0934.
- L-Rhamnose <=> L-Rhamnulose (R02437, EC 5.3.1.14). Catalysed by L-rhamnose isomerase / sugar isomerase: Sros_0428.
- L-Rhamnulose => L-Rhamnulose 1-phosphate. ATP + L-Rhamnulose <=> ADP + L-Rhamnulose 1-phosphate (R03014, EC 2.7.1.5). Catalysed by rhamnulokinase: Sros_0425.
- 2,4-Diketo-3-deoxy-L-fuconate => (S)-Lactate. 2,4-Diketo-3-deoxy-L-fuconate + H2O <=> (S)-Lactate + Pyruvate (R10691, EC 3.7.1.26). Catalysed by 2,4-didehydro-3-deoxy-L-rhamnonate hydrolase: Sros_4608.
- D-Sorbitol <=> D-Fructose. D-Sorbitol + NAD+ <=> D-Fructose + NADH + H+ (R00875, EC 1.1.1.14). Catalysed by L-iditol 2-dehydrogenase: Sros_3492.
- alpha-D-Glucose <=> D-Fructose (R00878, EC 5.3.1.5). Catalysed by xylose isomerase: Sros_0353.
- D-Sorbitol => alpha-D-Glucose. D-Sorbitol + Oxygen <=> alpha-D-Glucose + Hydrogen peroxide (R11620, EC 1.1.3.41). Catalysed by alditol oxidase: Sros_2313.
- L-Fuculose 1-phosphate => (S)-Lactaldehyde + Glycerone phosphate. L-Fuculose 1-phosphate <=> Glycerone phosphate + (S)-Lactaldehyde (R02262, EC 4.1.2.17). Catalysed by L-fuculose-phosphate aldolase: Sros_7708.
- D-Allose 6-phosphate <=> D-Allulose 6-phosphate (R09030, EC 5.3.1.6). Catalysed by ribose 5-phosphate isomerase B: Sros_7320.
- L-Fucose => L-Fucono-1,5-lactone. L-Fucose + NAD+ <=> L-Fucono-1,5-lactone + NADH + H+ (R08926, EC 1.1.1.122). Catalysed by D-threo-aldose 1-dehydrogenase: Sros_8210.
- L-Fucono-1,5-lactone => L-Fuconate. L-Fucono-1,5-lactone + H2O <=> L-Fuconate (R10689, EC 3.1.1.120). Catalysed by L-fucono-1,5-lactonase: Sros_2469.
- L-Fuconate => 2-Dehydro-3-deoxy-L-fuconate. L-Fuconate <=> 2-Dehydro-3-deoxy-L-fuconate + H2O (R03688, EC 4.2.1.68). Catalysed by L-fuconate dehydratase: Sros_8215.
- Mannitol <=> D-Fructose. Mannitol + NAD+ <=> D-Fructose + NADH + H+ (R00868, EC 1.1.1.67). Catalysed by mannitol 2-dehydrogenase: Sros_3496.
- D-Mannitol 1-phosphate <=> Mannitol. D-Mannitol 1-phosphate + H2O <=> Mannitol + Orthophosphate (R02167, EC 3.1.3.22). Catalysed by mannitol-1-/sugar-/sorbitol-6-phosphatase: Sros_1428.

[Compounds on the reference map, across all species]
D-Fructose 6-phosphate; D-Fructose; GDP-mannose; Glycerone phosphate; D-Glyceraldehyde 3-phosphate; D-Mannose; (S)-Lactate; L-Sorbose; alpha-D-Glucose; D-Mannose 6-phosphate; GDP-L-fucose; D-Fructose 1,6-bisphosphate; Mannitol; (S)-Lactaldehyde; Mannan; L-Rhamnose; D-Glyceraldehyde; D-Mannose 1-phosphate; D-Mannitol 1-phosphate; beta-D-Fructose 2,6-bisphosphate; D-Sorbitol; L-Rhamnulose; GDP-D-mannuronate; L-Fucose; D-Fructose 1-phosphate; Sorbitol 6-phosphate; L-Fuculose 1-phosphate; L-Rhamnulose 1-phosphate; GDP-4-dehydro-6-deoxy-D-mannose; Fructan; D-Allose; L-Fuconate; L-Fuculose; (Alginate)n; L-Rhamnonate; L-Rhamnofuranose; 1,4-beta-D-Mannan; Sorbose 1-phosphate; D-Allose 6-phosphate; GDP-6-deoxy-D-talose; L-Fucose 1-phosphate; L-Rhamnono-1,4-lactone; GDP-6-deoxy-D-mannose; beta-D-Fructose 2-phosphate; 2-Dehydro-3-deoxy-L-fuconate; 2-Dehydro-3-deoxy-L-rhamnonate; (beta-D-Mannuronate)n; Oligouronide with 4-deoxy-alpha-L-erythro-hex-4-enopyranuronosyl group; ADP-mannose; 2-(alpha-D-Mannosyl)-3-phosphoglycerate; 2-O-(alpha-D-Mannosyl)-D-glycerate; L-Fucono-1,5-lactone; D-Allulose 6-phosphate; 2,4-Diketo-3-deoxy-L-fuconate; beta-L-Fucopyranose

[Modules complete in this genome]
- GDP-Man biosynthesis, Fru-6P => GDP-Man (M01000)

[Related pathways]
- Glycolysis / Gluconeogenesis; Galactose metabolism; Ascorbate and aldarate metabolism; Amino sugar and nucleotide sugar metabolism; Pyruvate metabolism
